Phenylalanine metabolism in Peterkaempfera bronchialis
Subsystem of 2126346.6 (emmamglass/ProbioticsAndWomensHealth), a genome-scale metabolic model of Peterkaempfera bronchialis. It holds 27 reactions and 83 genes.
The model file names no subsystems; reactions are grouped by the subsystem or pathway that their identifiers have in BiGG, VMH, KEGG or MetaCyc, so a group may be only a fragment of its pathway.
The model names genes by KEGG entries, such as stri:C7M71_015835. These are probably homologs, not this organism's own genes.

1. Phenylalanine Transaminase, EC 2.6.1.1, 2.6.1.5, 2.6.1.57
   Phenylpyruvate + L-Glutamate <=> L-Phenylalanine + 2-Oxoglutarate  (cytosol)
   Genes: stri:C7M71_015835 or stri:C7M71_030105 or stri:C7M71_012130 or stri:C7M71_023855 or stri:C7M71_005930

2. L-Phenylalanine Carboxy-Lyase (Phenylethylamine-Forming), EC 4.1.1.28, 4.1.1.53
   L-Phenylalanine + H+ => Phenethylamine + CO2  (cytosol)
   Genes: stri:C7M71_006600 or stri:C7M71_002030 or stri:C7M71_029515

3. Aminephen-Rxn.P, EC 1.4.3.21, 1.4.3.4, 1.4.3.6
   H2O + O2 + Phenethylamine => NH3 + H2O2 + alpha-Tolualdehyde  (cytosol)
   Genes: stri:C7M71_026585 or stri:C7M71_009830

4. Aldehyde Dehydrogenase (Phenylacetaldehyde, Nad), EC 1.2.1.39, 1.2.1.5
   alpha-Tolualdehyde + H2O + NAD <=> NADH + H+ + PACT  (cytosol)
   Genes: bpx:BUPH_05343

5. Phenylacetate-Coa Ligase, EC 6.2.1.30
   PACT + ATP + CoA => PPi + Phenylacetyl-CoA + AMP + 2 H+  (cytosol)
   Genes: npn:JI59_20000 or dwd:DSCW_47150 or dov:DSCO28_35770 or stri:C7M71_008110 or rht:NT26_2067 or stri:C7M71_026910 or dalk:DSCA_28400 or dba:Dbac_1405

6. R09840, EC 3.1.2.-
   H2O + Phenylacetyl-CoA => 2-phenylacetate + CoA + H+  (cytosol)
   Genes: psel:GM415_08425 or stri:C7M71_008115

7. Phenylacetyl-Coa:Oxygen Oxidoreductase (1,2-Epoxidizing), EC 1.14.13.149
   NADPH + O2 + H+ + Phenylacetyl-CoA => H2O + NADP + 2-(1,2-Epoxy-1,2-dihydrophenyl)acetyl-CoA  (cytosol)
   Genes: stri:C7M71_008150 or stri:C7M71_008155 or mad:HP15_2700 or stri:C7M71_008145 or stri:C7M71_008160 or stri:C7M71_008140 or dsw:QR90_10495

8. phenylacetyl-CoA:quinone oxidoreductase, EC 1.17.5.1
   H2O + 2 Chinone + Phenylacetyl-CoA <=> Phenylglyoxylyl-CoA + 2 Quinol  (cytosol)
   Genes: eba:ebA5392

9. phenylglyoxylyl-CoA hydrolase, EC 3.1.2.25
   H2O + Phenylglyoxylyl-CoA => Benzoylformate + CoA + H+  (cytosol)
   Genes: eba:ebA5392

10. 2-phenylacetamide amidohydrolase, EC 3.5.1.4
   2-Phenylacetamide + H2O + H+ <=> NH3 + PACT  (cytosol)
   Genes: vei:Veis_0353 or stri:C7M71_008995 or lagg:B0E33_10030

11. Phenylethylalcohol:NAD+ oxidoreductase, EC 1.1.1.1, 1.1.1.90
   NADH + H+ + alpha-Tolualdehyde <=> 2-phenylethanol + NAD  (cytosol)
   Genes: stri:C7M71_008805

12. trans-Cinnamate,NADH:oxygen oxidoreductase (2,3-hydroxylating), EC 1.14.12.19
   (E)-Cinnamate + NADH + O2 + H+ => cis-3-(3-Carboxyethenyl)-3,5-cyclohexadiene-1,2-diol + NAD  (cytosol)
   Genes: stri:C7M71_006285 or stri:C7M71_023565 or sall:SAZ_04625 or rub:GBA63_09830 or tbi:Tbis_1737 or stri:C7M71_008440

13. 3-oxo-5,6-dehydrosuberyl-CoA thiolase, EC 2.3.1.16
   (5Z)-7-carboxy-3-oxohept-5-enoyl-CoA + CoA <=> 5-Carboxy-2-pentenoyl-CoA + Acetyl-CoA  (cytosol)
   Genes: stri:C7M71_019650 or stri:C7M71_001130 or tvu:AB849_010955 or amn:RAM_15910 or bbe:BBR47_50010 or aalg:AREALGSMS7_02917 or nfa:NFA_41970 or stri:C7M71_007360 or kphy:AOZ06_45495

14. Succinyl-CoA:acetyl-CoA C-acyltransferase, EC 2.3.1.-, 2.3.1.16, 2.3.1.174
   Acetyl-CoA + Succinyl-CoA <=> 3-Oxoadipyl-CoA + CoA  (cytosol)
   Genes: stri:C7M71_000540 or stri:C7M71_001160 or cgj:AR0_03320 or stri:C7M71_018425 or stri:C7M71_023280

15. 3-Hydroxyadipyl-Coa Dehydrogenase, EC 1.1.1.157, 1.1.1.35
   NAD + (3S)-3-Hydroxyadipyl-CoA <=> NADH + H+ + 3-Oxoadipyl-CoA  (cytosol)
   Genes: stri:C7M71_008135 or stri:C7M71_027955 or stri:C7M71_007355 or stri:C7M71_020795 or rhh:E0Z06_08640 or stri:C7M71_024025

16. Acetaldehyde Dehydrogenase (Acetylating), EC 1.2.1.10
   NAD + CoA + Acetaldehyde <=> NADH + Acetyl-CoA + H+  (cytosol)
   Genes: stri:C7M71_005335

17. 2,3-Dehydroadipyl-Coa Hydratase, EC 4.2.1.17
   (3S)-3-Hydroxyadipyl-CoA <=> H2O + 5-Carboxy-2-pentenoyl-CoA  (cytosol)
   Genes: stri:C7M71_029460 or stri:C7M71_000520 or sok:D0B54_16600 or stri:C7M71_000475 or dex:HWD60_13890 or oan:Oant_0715 or stri:C7M71_003575 or stri:C7M71_000435 or sls:SLINC_8477 or rhh:E0Z06_08640 or stri:C7M71_000405 or pdr:H681_14805

18. 2-(1,2-Epoxy-1,2-Dihydrophenyl)Acetyl-Coa Isomerase, EC 5.3.3.18
   2-Oxepin-2(3H)-ylideneacetyl-CoA => 2-(1,2-Epoxy-1,2-dihydrophenyl)acetyl-CoA  (cytosol)
   Genes: stri:C7M71_019650 or stri:C7M71_001130 or tvu:AB849_010955 or amn:RAM_15910 or bbe:BBR47_50010 or aalg:AREALGSMS7_02917 or nfa:NFA_41970 or stri:C7M71_007360 or kphy:AOZ06_45495

19. Caffeoyl-CoA O-methyltransferase, EC 2.1.1.104
   Caffeoyl-CoA + S-Adenosyl-L-methionine <=> Feruloyl-CoA + S-Adenosyl-homocysteine + H+  (cytosol)
   Genes: rca:Rcas_1933 or mhd:Marky_1547

20. Phenylpropanoate:NAD+ delta2-oxidoreductase, EC 1.3.1.31
   NADH + H+ + (E)-Cinnamate <=> Phenylpropanoate + NAD  (cytosol)
   Genes: sanw:G7063_03600

21. 3-phenylpropanoate,NADH:oxygen oxidoreductase (2,3-hydroxylating), EC 1.14.12.19
   Phenylpropanoate + NADH + O2 + H+ => cis-3-(3-carboxyethyl)-3,5-cyclohexadiene-1,2-diol + NAD  (cytosol)
   Genes: stri:C7M71_006285 or stri:C7M71_023565 or sall:SAZ_04625 or rub:GBA63_09830 or tbi:Tbis_1737 or stri:C7M71_008440

22. N-Benzoylglycine amidohydrolase, EC 3.5.1.32
   Hippurate + H2O <=> Glycine + Benzoate  (cytosol)
   Genes: smar:SM39_2766

23. 3-(3-Hydroxyphenyl)Propanoate,Nadh:Oxygen Oxidoreductase (2-Hydroxylating), EC 1.14.13.127
   Dihydro-3-coumaric acid + NADH + O2 + H+ => 2,3-Dihydroxyphenylpropanoate + H2O + NAD  (cytosol)
   Genes: noa:BKM31_20715 or stri:C7M71_022300

24. (2E)-3-(3-Hydroxyphenyl)Prop-2-Enoate,Nadh:Oxygen Oxidoreductase (2-Hydroxylating), EC 1.14.13.127
   3-Coumaric acid + NADH + O2 + H+ => 2,3-dihydroxicinnamic acid + H2O + NAD  (cytosol)
   Genes: noa:BKM31_20715 or stri:C7M71_022300

25. 4-Hydroxy-2-Oxopentanoate Pyruvate-Lyase (Acetaldehyde-Forming), EC 4.1.3.39
   Pyruvate + Acetaldehyde <=> 4-Hydroxy-2-oxovalerate  (cytosol)
   Genes: kau:B6264_30510 or stri:C7M71_004275 or stri:C7M71_005340

26. 2-oxopent-4-enoate hydratase, EC 4.2.1.80
   Oxopent-4-enoate + H2O <=> 4-Hydroxy-2-oxovalerate  (cytosol)
   Genes: aja:AJAP_01980 or stri:C7M71_005330

27. Phenylpyruvate Dioxygenase, EC 1.13.11.27
   O2 + Phenylpyruvate => 2-Hydroxyphenylacetate + CO2  (cytosol)
   Genes: stri:C7M71_010225

Genes: stri:C7M71_015835, stri:C7M71_030105, stri:C7M71_012130, stri:C7M71_023855, stri:C7M71_005930, npn:JI59_20000, dwd:DSCW_47150, dov:DSCO28_35770, stri:C7M71_008110, rht:NT26_2067, stri:C7M71_026910, dalk:DSCA_28400, dba:Dbac_1405, stri:C7M71_006285, stri:C7M71_023565, sall:SAZ_04625, rub:GBA63_09830, tbi:Tbis_1737, stri:C7M71_008440, stri:C7M71_019650, stri:C7M71_001130, tvu:AB849_010955, amn:RAM_15910, bbe:BBR47_50010, aalg:AREALGSMS7_02917, nfa:NFA_41970, stri:C7M71_007360, kphy:AOZ06_45495, stri:C7M71_006600, stri:C7M71_002030, stri:C7M71_029515, stri:C7M71_029460, stri:C7M71_000520, sok:D0B54_16600, stri:C7M71_000475, dex:HWD60_13890, oan:Oant_0715, stri:C7M71_003575, stri:C7M71_000435, sls:SLINC_8477, rhh:E0Z06_08640, stri:C7M71_000405, pdr:H681_14805, rca:Rcas_1933, mhd:Marky_1547, stri:C7M71_000540, stri:C7M71_001160, cgj:AR0_03320, stri:C7M71_018425, stri:C7M71_023280, sanw:G7063_03600, psel:GM415_08425, stri:C7M71_008115, bpx:BUPH_05343, stri:C7M71_008135, stri:C7M71_027955, stri:C7M71_007355, stri:C7M71_020795, stri:C7M71_024025, stri:C7M71_008150, stri:C7M71_008155, mad:HP15_2700, stri:C7M71_008145, stri:C7M71_008160, stri:C7M71_008140, dsw:QR90_10495, smar:SM39_2766, vei:Veis_0353, stri:C7M71_008995, lagg:B0E33_10030, noa:BKM31_20715, stri:C7M71_022300, stri:C7M71_005335, eba:ebA5392, kau:B6264_30510, stri:C7M71_004275, stri:C7M71_005340, stri:C7M71_026585, stri:C7M71_009830, aja:AJAP_01980, stri:C7M71_005330, stri:C7M71_010225, stri:C7M71_008805